MapMan bin: Cell cycle organisation > mitosis and meiosis > sister chromatid separation > spindle assembly checkpoint machinery > checkpoint protein (MAD1)
Species: Tripterygium wilfordii
Database: MapMan bin assignment (PLAZA 5.0)
Identifier: 13.3.4.5.3
Parent bin: Cell cycle organisation > mitosis and meiosis > sister chromatid separation > spindle assembly checkpoint machinery

Genes assigned to this bin (1):
- TWI59G1011
